One subsystem of EMBL GEMs Sphingobacterium spiritivorum ATCC 33861, a genome-scale metabolic model of Sphingobacterium spiritivorum ATCC 33861: 6 reactions and 2 genes.
The model file names no subsystems; reactions are grouped by the subsystem or pathway that their identifiers have in BiGG, VMH, KEGG or MetaCyc, so a group may be only a fragment of its pathway.

- H2O + Xylan (4 backbone units, 1 glcur side chain) <-> D-Glucuronate + Xylotetraose in the cytosol. Alpha-glucuronidase, de-branching xylan, no gene assigned.
- 3 H2O + Xylotetraose <-> 4 D-Xylose in the cytosol. Exo-xylosidase, encoded by I6J01_RS19650.
- 2 H2O + Xylotriose <-> 3 D-Xylose in the cytosol. Exo-xylosidase, encoded by I6J01_RS19650.
- H2O + Xylobiose <-> 2 D-Xylose in the cytosol. Exo-xylosidase, encoded by I6J01_RS19650.
- H2O + Xylan (12 backbone units, 3 glcur side chain) -> Xylan (4 backbone units, 1 glcur side chain) + Xylan (8 backbone units, 2 glcur side chain) in the extracellular space. Xylanase (endo-acting) (extracellular), encoded by WP_002993133.1.
- H2O + Xylan (8 backbone units, 2 glcur side chain) -> 2 Xylan (4 backbone units, 1 glcur side chain) in the extracellular space. Xylanase (endo-acting) (extracellular), encoded by WP_002993133.1.

Genes: WP_002993133.1, I6J01_RS19650

Subsystem: Xylan Metabolism